Potri.007G085700 targets
Populus trichocarpa, PlantRegMap

Method: promoter motif matches that lie in conserved elements or pass the FunTFBS conservation filter

Targets with a functional binding site (FunTFBS) (13):
Potri.013G045200, Potri.006G240200, Potri.008G119900, Potri.009G034000, Potri.007G054900, Potri.014G133000, Potri.006G229100, Potri.002G039100, Potri.001G246600, Potri.009G155900, Potri.010G217900, Potri.007G079800, Potri.005G085200

Targets with a motif in a conserved element (36):
Potri.002G092000, Potri.002G168600, Potri.002G262100, Potri.005G057500, Potri.005G166900, Potri.005G169800, Potri.006G041100, Potri.006G243800, Potri.007G014400, Potri.007G110600, Potri.008G043700, Potri.008G071300, Potri.008G117500, Potri.008G140800, Potri.009G028400, Potri.009G064700, Potri.009G101400, Potri.009G129200, Potri.010G179200, Potri.010G216700, Potri.011G052000, Potri.011G055800, Potri.013G067800, Potri.013G140100, Potri.014G120800,
Potri.014G170600, Potri.014G191300, Potri.015G011600, Potri.015G051300, Potri.015G097000, Potri.015G123300, Potri.015G127400, Potri.015G141100, Potri.016G038000, Potri.017G106700, Potri.T014000
